# Vesicle trafficking > ER export trafficking > protein cargo receptor activities

Organism: Anthoceros agrestis
Source: MapMan bin assignment (PLAZA 5.0)

Vesicle trafficking > ER export trafficking > protein cargo receptor activities > P24 GPI-anchor protein cargo receptor complex (3):
- AagrBONN_evm.TU.Sc2ySwM_362.235
- AagrBONN_evm.TU.Sc2ySwM_228.4129
- AagrBONN_evm.TU.Sc2ySwM_344.1462

Vesicle trafficking > ER export trafficking > protein cargo receptor activities > membrane protein cargo receptor (CNIH) (1):
AagrBONN_evm.TU.Sc2ySwM_344.3371

Identifier: 22.1.2
Parent bin: Vesicle trafficking > ER export trafficking
Child terms with annotated genes: Vesicle trafficking > ER export trafficking > protein cargo receptor activities > P24 GPI-anchor protein cargo receptor complex (3); Vesicle trafficking > ER export trafficking > protein cargo receptor activities > membrane protein cargo receptor (CNIH) (1)
